# Bacterial chemotaxis - Nocardioides panacis
KEGG pathway nps02030
Organism: Nocardioides panacis (Prokaryotes > Bacteria > Actinomycetota > Nocardioides)
The steps and any description are KEGG's general ones. This genome's genes are matched to them by orthology.
Class: Cellular Processes > Cell motility

Chemotaxis is the process by which cells sense chemical gradients in their environment and then move towards more favorable conditions. In chemotaxis, events at the receptors control autophosphorylation of the CheA histidine kinase, and the phosphohistidine is the substrate for the response regulator CheY, which catalyzes the transfer of the phosphoryl group to a conserved aspartate. The resulting CheY-P can interact with the switch mechanism in the motor. This interaction causes a change in behavior, such as in direction or speed of rotation of flagella.

Interactions and regulation (reference wiring, genes placed by orthology):
Key: -> activation, -| inhibition, => induced expression, =| repressed expression, --- binding, -+- dissociation, ..> indirect effect, -/- lost interaction, ... state change.
the complex of fliN + fliG ..> the complex of KRR39_01070 [motA] + KRR39_01075 [motB]
D-Ribose -> KRR39_18115 [rbsB]/KRR39_22270 [rbsB]

Genes:
KRR39_18115: substrate-binding domain-containing protein [K10439]
KRR39_22270: substrate-binding domain-containing protein [K10439]
KRR39_17280: Hpt domain-containing protein [K03407; EC 2.7.13.3]
fliG (KRR39_01025): flagellar motor switch protein FliG [K02410]
fliN (KRR39_01085): flagellar motor switch protein FliN [K02416, K02417]
KRR39_01070: flagellar motor protein [K02556]
KRR39_01075: flagellar motor protein MotB [K02557]
